One subsystem of EMBL GEMs Vibrio panuliri CAIM 703, a genome-scale metabolic model of Vibrio panuliri CAIM 703: 3 reactions and 3 genes.
The model file names no subsystems; reactions are grouped by the subsystem or pathway that their identifiers have in BiGG, VMH, KEGG or MetaCyc, so a group may be only a fragment of its pathway.

1. Glycerol-3-phosphate dehydrogenase (FAD), EC 1.1.99.5
   Flavin adenine dinucleotide oxidized + Glycerol 3-phosphate -> Dihydroxyacetone phosphate + Flavin adenine dinucleotide reduced  (cytosol)
   Genes: WP_075710878.1

2. Inositol 2-dehydrogenase, EC 1.1.1.18
   Myo-Inositol + Nicotinamide adenine dinucleotide -> H+ + Nicotinamide adenine dinucleotide - reduced + 2-Inosose  (cytosol)
   Genes: WP_075710661.1

3. 3-oxoacid CoA-transferase (Succinyl-CoA: acetoacetate), EC 2.8.3.5
   Acetoacetate + Succinyl-CoA -> Acetoacetyl-CoA + Succinate  (cytosol)
   Genes: WP_075709540.1

Genes: WP_075710878.1, WP_075710661.1, WP_075709540.1

Subsystem: Central Metabolism